TRNA-queuosine biosynthesis in Terrilactibacillus tamarindi

Class: tRNA modification. Proteins placed by automatic annotation (unreviewed entries).

Member: preQ1 synthase (EC 1.7.1.13). Genes: queF (GMB86_05715, A0A6N8CPI3)
  7-aminomethyl-7-carbaguanine + 2 NADP(+) = 7-cyano-7-carbaguanine + 2 NADPH + 3 H(+) [RHEA:13409]
Member: tRNA-guanosine(34) preQ1 transglycosylase (EC 2.4.2.29). Genes: tgt (GMB86_10480, A0A6N8CQK7)
  7-aminomethyl-7-carbaguanine + guanosine(34) in tRNA = 7-aminomethyl-7-carbaguanosine(34) in tRNA + guanine [RHEA:24104]
Member: S-adenosylmethionine:tRNA ribosyltransferase-isomerase (EC 2.4.99.17). Genes: queA (GMB86_10475, A0A6N8CQW1)
  7-aminomethyl-7-carbaguanosine(34) in tRNA + S-adenosyl-L-methionine = epoxyqueuosine(34) in tRNA + adenine + L-methionine + 2 H(+) [RHEA:32155]
